Organism: Plasmodium falciparum

Inferred computationally, by protein orthology, from the curated human pathway; names of forms and residue numbers follow that pathway's proteins.

Steps (the source gives no order; links and order are inferred where one step's product is used by another), forming a cycle whose starting point here is arbitrary:

Reaction 1: GOT2 transaminates OA and L-Glu
Inputs: OA + Glu
Outputs: 2OG + L-Asp
Compartment: mitochondrial matrix
Enzyme or catalyst: GOT2 dimer, L-aspartate:2-oxoglutarate transaminase activity (EC 2.6.1.1)
Where:
  OA = oxaloacetate(2-)
  Glu = L-glutamate(1-)
  2OG = 2-oxoglutarate(2-)
  L-Asp = L-aspartate(1-)
  GOT2 dimer = complex of 2 PXLP-K279-GOT2 homologue O96142
  PXLP-K279-GOT2 homologue O96142: with N6-pyridoxal phosphate-L-lysine at 279
References, PMID: 4052435, 26902786, 31422819
Follows, from another pathway: MDH2 dimer dehydrogenates MAL
Followed by: step 2
Leads on, in another pathway, to: SLC25A11 exchanges 2-OG and MAL

Reaction 2: 2-oxoglutarate + L-ornithine => L-glutamate + L-glutamate 5-semialdehyde
Inputs: L-Orn + 2OG
Outputs: L-Glu5S + Glu
Compartment: mitochondrial matrix
Enzyme or catalyst: OAT hexamer, L-ornithine transaminase activity (EC 2.6.1.13)
Where:
  L-Orn = L-ornithinium(1+)
  L-Glu5S = L-glutamic 5-semialdehyde zwitterion
  OAT hexamer = complex of 6 PXLP-OAT(26-439)
  PXLP-OAT(26-439): with N6-pyridoxal phosphate-L-lysine at 292
References, PMID: 9514741, 6819292, 1737786
Followed by: step 1, step 3

Reaction 3: L-glutamate + L-glutamate 5-semialdehyde => 2-oxoglutarate + L-ornithine
Inputs: L-Glu5S + Glu
Outputs: L-Orn + 2OG
Compartment: mitochondrial matrix
Enzyme or catalyst: OAT hexamer, L-ornithine transaminase activity (EC 2.6.1.13)
References, PMID: 1737786
Followed by: step 2

Reaction 4: PYCR1 decamer reduces (S)-1-pyrroline-5-carboxylate to L-Pro
Inputs: 2 H+ + 1PYR-5COOH + NADH
Outputs: L-Pro + NAD
Compartment: mitochondrial matrix
Enzyme or catalyst: PYCR1 decamer, pyrroline-5-carboxylate reductase activity (EC 1.5.1.2)
Where:
  1PYR-5COOH = (S)-1-pyrroline-5-carboxylate
  L-Pro = L-proline zwitterion
  PYCR1 decamer = complex of 10 Q8IDC6(2-319)
References, PMID: 19648921, 23024808, 16730026

Reaction 5: (S)-1-pyrroline-5-carboxylate + NADPH + H+ => L-Pro + NADP+
Inputs: 2 H+ + 1PYR-5COOH + NADPH
Outputs: NADP+ + L-Pro
Compartment: cytosol
Enzyme or catalyst: PYCR3 decamer, pyrroline-5-carboxylate reductase activity (EC 1.5.1.2)
Where:
  PYCR3 decamer = complex of 10 Q8IDC6(2-274)
References, PMID: 23024808, 2722838

Reaction 6: PYCR2 decamer reduces (S)-1-pyrroline-5-carboxylate to L-Pro
Inputs: 2 H+ + 1PYR-5COOH + NADPH
Outputs: NADP+ + L-Pro
Compartment: cytosol
Enzyme or catalyst: PYCR2 decamer, pyrroline-5-carboxylate reductase activity (EC 1.5.1.2)
Where:
  PYCR2 decamer = complex of 10 Q8IDC6(2-320)
References, PMID: 9514741, 23024808, 25865492, 2722838

Genes (3): O96142, OAT, Q8IDC6

These steps make up the pathway: Glutamate and glutamine metabolism
Reactome R-PFA-8964539; GO: obsolete L-amino acid metabolic process (GO:0170033)

Part of: Amino acid and derivative metabolism

References, PMID: 371355, 1094924, 2205732